TRNA-queuosine biosynthesis in Microvirga subterranea

Class: tRNA modification. Proteins placed by automatic annotation (unreviewed entries).

Member: preQ1 synthase (EC 1.7.1.13). Genes: queF (DES45_10874, A0A370HGG9)
  7-aminomethyl-7-carbaguanine + 2 NADP(+) = 7-cyano-7-carbaguanine + 2 NADPH + 3 H(+) [RHEA:13409]
Member: tRNA-guanosine(34) preQ1 transglycosylase (EC 2.4.2.29). Genes: tgt (DES45_103309, A0A370HND7)
  7-aminomethyl-7-carbaguanine + guanosine(34) in tRNA = 7-aminomethyl-7-carbaguanosine(34) in tRNA + guanine [RHEA:24104]
Member: S-adenosylmethionine:tRNA ribosyltransferase-isomerase (EC 2.4.99.17). Genes: queA (DES45_103310, A0A370HNY0)
  7-aminomethyl-7-carbaguanosine(34) in tRNA + S-adenosyl-L-methionine = epoxyqueuosine(34) in tRNA + adenine + L-methionine + 2 H(+) [RHEA:32155]
